MapMan bin: DNA damage response > DNA damage sensing and signalling > DNA double-strand break response kinase (ATM)
Species: Phyllostachys edulis
Database: MapMan bin assignment (PLAZA 5.0)
Identifier: 14.1.1
Parent bin: DNA damage response > DNA damage sensing and signalling

Genes assigned to this bin (1):
- PH02Gene19644
